L-histidine degradation into L-glutamate in Bucco capensis

Class: Amino-acid degradation. Proteins placed by automatic annotation (unreviewed entries).

Sub-pathway: N-formimidoyl-L-glutamate from L-histidine
Step 3 of 3: imidazolonepropionase (EC 3.5.2.7). Genes: Amdhd1 (BUCCAP_R09756, A0A7K9HBH0)
  4-imidazolone-5-propanoate + H2O = N-formimidoyl-L-glutamate [RHEA:23660]

Not placed at a step:
Other members. Genes: Ftcd (BUCCAP_R02939, A0A7K9I2D5)
